Peptidoglycan biosynthesis in Anaerotalea alkaliphila

Class: Cell wall biogenesis. Proteins placed by automatic annotation (unreviewed entries).

Member: D-alanine--D-alanine ligase (EC 6.3.2.4). Genes: ddl (GXN74_04100, A0A7X5HUM0), ddl (GXN74_06450, A0A7X5KMV8)
  2 D-alanine + ATP = D-alanyl-D-alanine + ADP + phosphate + H(+) [RHEA:11224]
Member: UDP-N-acetylmuramate dehydrogenase (EC 1.3.1.98). Genes: murB (GXN74_05475, A0A7X5HV36)
  UDP-N-acetyl-alpha-D-muramate + NADP(+) = UDP-N-acetyl-3-O-(1-carboxyvinyl)-alpha-D-glucosamine + NADPH + H(+) [RHEA:12248]
Member: UDP-N-acetylmuramoyl-L-alanine--D-glutamate ligase (EC 6.3.2.9). Genes: murD (GXN74_10610, A0A7X5KPJ0)
  UDP-N-acetyl-alpha-D-muramoyl-L-alanine + D-glutamate + ATP = UDP-N-acetyl-alpha-D-muramoyl-L-alanyl-D-glutamate + ADP + phosphate + H(+) [RHEA:16429]
Member: UDP-N-acetylglucosamine 1-carboxyvinyltransferase (EC 2.5.1.7). Genes: murA (GXN74_01500, A0A7X5KM76)
  phosphoenolpyruvate + UDP-N-acetyl-alpha-D-glucosamine = UDP-N-acetyl-3-O-(1-carboxyvinyl)-alpha-D-glucosamine + phosphate [RHEA:18681]
Member: UDP-N-acetylmuramate--L-alanine ligase (EC 6.3.2.8). Genes: murC (GXN74_03110, A0A7X5HU69)
  UDP-N-acetyl-alpha-D-muramate + L-alanine + ATP = UDP-N-acetyl-alpha-D-muramoyl-L-alanine + ADP + phosphate + H(+) [RHEA:23372]
Member: UDP-N-acetylmuramoyl-L-alanyl-D-glutamate--2,6-diaminopimelate ligase (EC 6.3.2.13). Genes: murE (GXN74_00070, A0A7X5HT09)
  UDP-N-acetyl-alpha-D-muramoyl-L-alanyl-D-glutamate + meso-2,6-diaminopimelate + ATP = UDP-N-acetyl-alpha-D-muramoyl-L-alanyl-gamma-D-glutamyl-meso-2,6-diaminopimelate + ADP + phosphate + H(+) [RHEA:23676]
Member: peptidoglycan glycosyltransferase (EC 2.4.99.28). Genes: GXN74_06555 (A0A7X5HVH1), GXN74_08390 (A0A7X5KN79)
  [GlcNAc-(1->4)-Mur2Ac(oyl-L-Ala-gamma-D-Glu-L-Lys-D-Ala-D-Ala)](n)-di-trans,octa-cis-undecaprenyl diphosphate + beta-D-GlcNAc-(1->4)-Mur2Ac(oyl-L-Ala-gamma-D-Glu-L-Lys-D-Ala-D-Ala)-di-trans,octa-cis-undecaprenyl diphosphate = [GlcNAc-(1->4)-Mur2Ac(oyl-L-Ala-gamma-D-Glu-L-Lys-D-Ala-D-Ala)](n+1)-di-trans,octa-cis-undecaprenyl diphosphate + di-trans,octa-cis-undecaprenyl diphosphate + H(+) [RHEA:23708]
Member: UDP-N-acetylmuramoyl-tripeptide--D-alanyl-D-alanine ligase (EC 6.3.2.10). Genes: murF (GXN74_00075, A0A7X5HT26)
  D-alanyl-D-alanine + UDP-N-acetyl-alpha-D-muramoyl-L-alanyl-gamma-D-glutamyl-meso-2,6-diaminopimelate + ATP = UDP-N-acetyl-alpha-D-muramoyl-L-alanyl-gamma-D-glutamyl-meso-2,6-diaminopimeloyl-D-alanyl-D-alanine + ADP + phosphate + H(+) [RHEA:28374]
Member: phospho-N-acetylmuramoyl-pentapeptide-transferase (EC 2.7.8.13). Genes: mraY (GXN74_00080, A0A7X5HT17)
  UDP-N-acetyl-alpha-D-muramoyl-L-alanyl-gamma-D-glutamyl-meso-2,6-diaminopimeloyl-D-alanyl-D-alanine + di-trans,octa-cis-undecaprenyl phosphate = di-trans,octa-cis-undecaprenyl diphospho-N-acetyl-alpha-D-muramoyl-L-alanyl-D-glutamyl-meso-2,6-diaminopimeloyl-D-alanyl-D-alanine + UMP [RHEA:28386]
Member: undecaprenyldiphospho-muramoylpentapeptide beta-N-acetylglucosaminyltransferase (EC 2.4.1.227). Genes: murG (GXN74_01330, A0A7X5KLX9)
  di-trans,octa-cis-undecaprenyl diphospho-N-acetyl-alpha-D-muramoyl-L-alanyl-D-glutamyl-meso-2,6-diaminopimeloyl-D-alanyl-D-alanine + UDP-N-acetyl-alpha-D-glucosamine = di-trans,octa-cis-undecaprenyl diphospho-[N-acetyl-alpha-D-glucosaminyl-(1->4)]-N-acetyl-alpha-D-muramoyl-L-alanyl-D-glutamyl-meso-2,6-diaminopimeloyl-D-alanyl-D-alanine + UDP + H(+) [RHEA:31227]
Member: UDP-N-acetyl-alpha-D-muramoyl-L-alanyl-L-glutamate epimerase (EC 5.1.1.23). Genes: murL (GXN74_10605, A0A7X5KMP4)
  UDP-N-acetyl-alpha-D-muramoyl-L-alanyl-L-glutamate + ATP + H2O = UDP-N-acetyl-alpha-D-muramoyl-L-alanyl-D-glutamate + AMP + diphosphate + H(+) [RHEA:58812]
